Organism: Colius striatus. Proteins placed by automatic annotation (unreviewed entries).

Other members. Genes: N325_03496 (A0A091K4P5)

Pathway: protein neddylation (protein modification) in Colius striatus.
